MapMan bin: RNA processing > organelle machinery > RNA modification > rRNA methylation > rRNA methyltransferase (CMAL)
Species: Vanilla planifolia
Database: MapMan bin assignment (PLAZA 5.0)
Identifier: 16.11.3.2.1
Parent bin: RNA processing > organelle machinery > RNA modification > rRNA methylation

Genes assigned to this bin (2):
- HPP92_018578
- HPP92_018581
